Organism: Musa acuminata
Source: MapMan bin assignment (PLAZA 5.0)

IMP inner mitochondrial membrane signal peptidase heterodimer (3):
Ma02_g13590, Ma04_g30570, Ma05_g21890

MPP mitochondrial signal peptidase heterodimer (8):
Ma02_g15410, Ma04_g08800, Ma04_g34520, Ma04_g34590, Ma07_g00540, Ma07_g13530, Ma08_g30940, Ma09_g00080

Preprotein processing peptidase (2):
Ma07_g09090, Ma03_g25640

Mitochondrial intermediate peptidase (1):
Ma04_g28390

Preprotein processing peptidase (2):
Ma02_g22910, Ma09_g02030

Peptid degrading peptidase (1):
Ma09_g14630

MapMan bin: Protein modification > targeting peptide maturation > mitochondrion
Identifier: 18.11.2
Parent bin: Protein modification > targeting peptide maturation
Child terms with annotated genes: Protein modification > targeting peptide maturation > mitochondrion > IMP inner mitochondrial membrane signal peptidase heterodimer (3); Protein modification > targeting peptide maturation > mitochondrion > MPP mitochondrial signal peptidase heterodimer (8); Protein modification > targeting peptide maturation > mitochondrion > preprotein processing peptidase (ICP55) (2); Protein modification > targeting peptide maturation > mitochondrion > mitochondrial intermediate peptidase (OCT1/MIP) (1); Protein modification > targeting peptide maturation > mitochondrion > preprotein processing peptidase (ATP23) (2); Protein modification > targeting peptide maturation > mitochondrion > targeting peptid degrading peptidase (PreP) (1)
